A KEGG organism pathway
Organism: Salipiger profundus (Prokaryotes > Bacteria > Alphaproteobacteria > Salipiger)
Genes are placed on KEGG's reference pathway by orthology. The organism may not use every step.

## Reaction sequence 1 (genes listed for only part of it)
1. UDP-N-acetyl-alpha-D-glucosamine => UDP-3-O-(3-hydroxytetradecanoyl)-N-acetylglucosamine. (3R)-3-Hydroxytetradecanoyl-[acyl-carrier protein] + UDP-N-acetyl-alpha-D-glucosamine <=> Acyl-carrier protein + UDP-3-O-(3-hydroxytetradecanoyl)-N-acetylglucosamine (R04567, EC 2.3.1.129). Catalysed by UDP-N-acetylglucosamine acyltransferase: Ga0080559_TMP4214.
2. UDP-3-O-(3-hydroxytetradecanoyl)-N-acetylglucosamine => UDP-3-O-(3-hydroxytetradecanoyl)-D-glucosamine. UDP-3-O-(3-hydroxytetradecanoyl)-N-acetylglucosamine + H2O <=> UDP-3-O-(3-hydroxytetradecanoyl)-D-glucosamine + Acetate (R04587, EC 3.5.1.108). Catalysed by UDP-3-O-[3-hydroxymyristoyl] N-acetylglucosamine deacetylase: Ga0080559_TMP4921.
3. UDP-3-O-(3-hydroxytetradecanoyl)-D-glucosamine => UDP-2,3-bis(3-hydroxytetradecanoyl)glucosamine. UDP-3-O-(3-hydroxytetradecanoyl)-D-glucosamine + (3R)-3-Hydroxytetradecanoyl-[acyl-carrier protein] <=> UDP-2,3-bis(3-hydroxytetradecanoyl)glucosamine + Acyl-carrier protein (R04550, EC 2.3.1.191). Catalysed by UDP-3-O-[3-hydroxymyristoyl] glucosamine N-acyltransferase: Ga0080559_TMP3979.
4. UDP-2,3-bis(3-hydroxytetradecanoyl)glucosamine => Lipid X. UDP-2,3-bis(3-hydroxytetradecanoyl)glucosamine + H2O <=> UMP + Lipid X (R04549, EC 3.6.1.54). Catalysed by UDP-2,3-diacylglucosamine hydrolase: Ga0080559_TMP4213.
5. UDP-2,3-bis(3-hydroxytetradecanoyl)glucosamine + Lipid X => Lipid A disaccharide. UDP-2,3-bis(3-hydroxytetradecanoyl)glucosamine + Lipid X <=> UDP + Lipid A disaccharide (R04606, EC 2.4.1.182). Catalysed by lipid-A-disaccharide synthase: Ga0080559_TMP4211.
6. Lipid A disaccharide => 2,3,2'3'-Tetrakis(3-hydroxytetradecanoyl)-D-glucosaminyl-1,6-beta-D-glucosamine 1,4'-bisphosphate. ATP + Lipid A disaccharide <=> ADP + 2,3,2'3'-Tetrakis(3-hydroxytetradecanoyl)-D-glucosaminyl-1,6-beta-D-glucosamine 1,4'-bisphosphate (R04657, EC 2.7.1.130). Catalysed by tetraacyldisaccharide 4'-kinase: Ga0080559_TMP664.
7. 2,3,2'3'-Tetrakis(3-hydroxytetradecanoyl)-D-glucosaminyl-1,6-beta-D-glucosamine 1,4'-bisphosphate => 3-Deoxy-D-manno-octulosonyl-lipid IV(A). 2,3,2'3'-Tetrakis(3-hydroxytetradecanoyl)-D-glucosaminyl-1,6-beta-D-glucosamine 1,4'-bisphosphate + CMP-3-deoxy-D-manno-octulosonate <=> 3-Deoxy-D-manno-octulosonyl-lipid IV(A) + CMP (R04658, EC 2.4.99.12). Catalysed by 3-deoxy-D-manno-octulosonic-acid transferase: Ga0080559_TMP3223, Ga0080559_TMP663.
8. 3-Deoxy-D-manno-octulosonyl-lipid IV(A) => KDO2-lipid IVA. 3-Deoxy-D-manno-octulosonyl-lipid IV(A) + CMP-3-deoxy-D-manno-octulosonate <=> KDO2-lipid IVA + CMP (R05074, EC 2.4.99.13). Catalysed by 3-deoxy-D-manno-octulosonic-acid transferase: Ga0080559_TMP3223, Ga0080559_TMP663.
9. KDO2-lipid IVA => Lauroyl-KDO2-lipid IV(A). Dodecanoyl-[acyl-carrier protein] + KDO2-lipid IVA <=> Lauroyl-KDO2-lipid IV(A) + Acyl-carrier protein (R05146, EC 2.3.1.241). Catalysed by Kdo2-lipid IVA lauroyltransferase/acyltransferase: Ga0080559_TMP3405.
10. Lauroyl-KDO2-lipid IV(A) => KDO2-lipid A. Reaction R05075. No gene is listed for this step.

## Further reactions
- Lipid IVB => Deacyl-lipid IVB. Lipid IVB + H2O <=> Deacyl-lipid IVB + (R)-3-Hydroxymyristic acid (R12198, EC 3.1.1.-). Catalysed by lipid A 3-O-deacylase: Ga0080559_TMP3668.
- 2,3,2'3'-Tetrakis(3-hydroxytetradecanoyl)-D-glucosaminyl-1,6-beta-D-glucosamine 1,4'-bisphosphate => Deacyl-lipid IVA. 2,3,2'3'-Tetrakis(3-hydroxytetradecanoyl)-D-glucosaminyl-1,6-beta-D-glucosamine 1,4'-bisphosphate + H2O <=> Deacyl-lipid IVA + (R)-3-Hydroxymyristic acid (R12199, EC 3.1.1.-). Catalysed by lipid A 3-O-deacylase: Ga0080559_TMP3668.
- Octadecanoyl-[acyl-carrier protein] + H. pylori KDO2-lipid IVA <=> Stearoyl-KDO2-lipid IVA + Acyl-carrier protein (R12193, EC 2.3.1.-). Catalysed by Kdo2-lipid IVA lauroyltransferase/acyltransferase: Ga0080559_TMP3405.
- 3-Deoxy-D-manno-octulosonyl-lipid IV(A) + CMP-3-deoxy-D-manno-octulosonate <=> Di[3-deoxy-D-manno-octulosonyl]-lipid IV(A) + CMP (R06285, EC 2.4.99.13). Catalysed by 3-deoxy-D-manno-octulosonic-acid transferase: Ga0080559_TMP3223, Ga0080559_TMP663.

The pathway described above: Lipopolysaccharide biosynthesis - Salipiger profundus
KEGG pathway tpro00540
Class: Metabolism > Glycan biosynthesis and metabolism
